Organism: Bartonella tribocorum CIP 105476. Proteins placed by automatic annotation (unreviewed entries).

Member: UDP-N-acetylmuramoyl-L-alanine--D-glutamate ligase (EC 6.3.2.9). Genes: murD (BT_1593, A9IWA7)
  UDP-N-acetyl-alpha-D-muramoyl-L-alanine + D-glutamate + ATP = UDP-N-acetyl-alpha-D-muramoyl-L-alanyl-D-glutamate + ADP + phosphate + H(+) [RHEA:16429]
Member: UDP-N-acetylmuramoyl-L-alanyl-D-glutamate--2,6-diaminopimelate ligase (EC 6.3.2.13). Genes: murE (BT_1596, A9IWB0)
  UDP-N-acetyl-alpha-D-muramoyl-L-alanyl-D-glutamate + meso-2,6-diaminopimelate + ATP = UDP-N-acetyl-alpha-D-muramoyl-L-alanyl-gamma-D-glutamyl-meso-2,6-diaminopimelate + ADP + phosphate + H(+) [RHEA:23676]
Member: peptidoglycan glycosyltransferase (EC 2.4.99.28). Genes: pbp (BT_0696, A9IR02), mrcA (BT_1191, A9IUI7)
  [GlcNAc-(1->4)-Mur2Ac(oyl-L-Ala-gamma-D-Glu-L-Lys-D-Ala-D-Ala)](n)-di-trans,octa-cis-undecaprenyl diphosphate + beta-D-GlcNAc-(1->4)-Mur2Ac(oyl-L-Ala-gamma-D-Glu-L-Lys-D-Ala-D-Ala)-di-trans,octa-cis-undecaprenyl diphosphate = [GlcNAc-(1->4)-Mur2Ac(oyl-L-Ala-gamma-D-Glu-L-Lys-D-Ala-D-Ala)](n+1)-di-trans,octa-cis-undecaprenyl diphosphate + di-trans,octa-cis-undecaprenyl diphosphate + H(+) [RHEA:23708]
Member: UDP-N-acetylmuramoyl-tripeptide--D-alanyl-D-alanine ligase (EC 6.3.2.10). Genes: murF (BT_1595, A9IWA9)
  D-alanyl-D-alanine + UDP-N-acetyl-alpha-D-muramoyl-L-alanyl-gamma-D-glutamyl-meso-2,6-diaminopimelate + ATP = UDP-N-acetyl-alpha-D-muramoyl-L-alanyl-gamma-D-glutamyl-meso-2,6-diaminopimeloyl-D-alanyl-D-alanine + ADP + phosphate + H(+) [RHEA:28374]
Other members. Genes: BT_0723 (A9IR79), dacD (BT_1164, A9IUB2), mviN (BT_1713, A9IWQ7), BT_2657 (A9IZR7)

Pathway: peptidoglycan biosynthesis (cell wall biogenesis) in Bartonella tribocorum CIP 105476.
